Organism: Cedecea neteri. Proteins placed by automatic annotation (unreviewed entries).

Member: ribonucleoside-diphosphate reductase (EC 1.17.4.1). Genes: JT31_16965 (A0A089Q4N7), JT31_19635 (A0A089Q638), JT31_16960 (A0A089RID6)
  a 2'-deoxyribonucleoside 5'-diphosphate + [thioredoxin]-disulfide + H2O = a ribonucleoside 5'-diphosphate + [thioredoxin]-dithiol [RHEA:23252]
Other members. Genes: JT31_19630 (A0A089RJW5)

Pathway: DNA replication (genetic information processing) in Cedecea neteri.
